A KEGG organism pathway
Organism: Alistipes communis (Prokaryotes > Bacteria > Bacteroidota > Alistipes)
Genes are placed on KEGG's reference pathway by orthology. The organism may not use every step.

Reaction sequence 1:
Step 1: L-Glutamate => L-Glutamyl 5-phosphate. ATP + L-Glutamate <=> ADP + L-Glutamyl 5-phosphate (R00239, EC 2.7.2.11). Catalysed by glutamate 5-kinase: proB (A5CBH24_18090).
Step 2: L-Glutamyl 5-phosphate => L-Glutamate 5-semialdehyde. L-Glutamate 5-semialdehyde + Orthophosphate + NADP+ <=> L-Glutamyl 5-phosphate + NADPH + H+ (R03313, EC 1.2.1.41). Catalysed by glutamate-5-semialdehyde dehydrogenase: proA (A5CBH24_18080).
Step 3: L-Glutamate 5-semialdehyde <=> (S)-1-Pyrroline-5-carboxylate. L-Glutamate 5-semialdehyde <=> (S)-1-Pyrroline-5-carboxylate + H2O (R03314). Non-enzymatic.
Step 4: (S)-1-Pyrroline-5-carboxylate <=> L-Proline. L-Proline + NADP+ <=> (S)-1-Pyrroline-5-carboxylate + NADPH + H+ (R01251, EC 1.5.1.2). Catalysed by pyrroline-5-carboxylate reductase: proC (A5CBH24_22020).

Reaction sequence 2 (genes listed for only part of it):
Step 1: L-Arginine => Agmatine. L-Arginine <=> Agmatine + CO2 (R00566, EC 4.1.1.19). Catalysed by arginine decarboxylase: speA (A5CBH24_18930).
Step 2: Agmatine => Putrescine. Agmatine + H2O <=> Putrescine + Urea (R01157, EC 3.5.3.11). Catalysed by agmatinase: speB (A5CBH24_07670).
Step 3: New starting compound: S-Adenosyl-L-methionine => S-Adenosylmethioninamine. Reaction R00178. No gene is listed for this step.
Step 4: S-Adenosylmethioninamine + Putrescine => Spermidine. Reaction R01920. No gene is listed for this step.

Further reactions:
- N4-Acetylaminobutanal => 4-Acetamidobutanoate. N4-Acetylaminobutanal + NAD+ + H2O <=> 4-Acetamidobutanoate + NADH + H+ (R05050, EC 1.2.1.3). Catalysed by aldehyde dehydrogenase (NAD+): A5CBH24_24920.
- (S)-1-Pyrroline-5-carboxylate <=> L-Proline. L-Proline + NAD+ <=> (S)-1-Pyrroline-5-carboxylate + NADH + H+ (R01248, EC 1.5.1.2). Catalysed by pyrroline-5-carboxylate reductase: proC.
- 4-Aminobutyraldehyde => 4-Aminobutanoate. 4-Aminobutyraldehyde + NADP+ + H2O <=> 4-Aminobutanoate + NADPH + H+ (R01986, EC 1.2.1.3). Catalysed by aldehyde dehydrogenase (NAD+): A5CBH24_24920.
- 4-Aminobutyraldehyde => 4-Aminobutanoate. 4-Aminobutyraldehyde + NAD+ + H2O <=> 4-Aminobutanoate + NADH + H+ (R02549, EC 1.2.1.3). Catalysed by aldehyde dehydrogenase (NAD+): A5CBH24_24920.
- Putrescine => N-Acetylputrescine. Acetyl-CoA + Putrescine <=> CoA + N-Acetylputrescine (R01154, EC 2.3.1.57). Catalysed by diamine N-acetyltransferase: A5CBH24_19620.
- Carboxyspermidine => Spermidine. Carboxyspermidine <=> Spermidine + CO2 (R09081, EC 4.1.1.96). Catalysed by carboxynorspermidine decarboxylase: A5CBH24_22930.
- L-1-Pyrroline-3-hydroxy-5-carboxylate => Hydroxyproline. Hydroxyproline + NAD+ <=> L-1-Pyrroline-3-hydroxy-5-carboxylate + NADH + H+ (R03291, EC 1.5.1.2). Catalysed by pyrroline-5-carboxylate reductase: proC.
- L-1-Pyrroline-3-hydroxy-5-carboxylate => Hydroxyproline. Hydroxyproline + NADP+ <=> L-1-Pyrroline-3-hydroxy-5-carboxylate + NADPH + H+ (R03293, EC 1.5.1.2). Catalysed by pyrroline-5-carboxylate reductase: proC.
- L-erythro-4-Hydroxyglutamate => (4R)-4-Hydroxy-2-oxoglutarate. L-erythro-4-Hydroxyglutamate + 2-Oxoglutarate <=> (4R)-4-Hydroxy-2-oxoglutarate + L-Glutamate (R05052, EC 2.6.1.1). Catalysed by aspartate aminotransferase: A5CBH24_14670.
- Carboxynorspermidine => Norspermidine. Carboxynorspermidine <=> Norspermidine + CO2 (R09082, EC 4.1.1.96). Catalysed by carboxynorspermidine decarboxylase: A5CBH24_22930.

The pathway described above: Arginine and proline metabolism - Alistipes communis
KEGG pathway acou00330
Class: Metabolism > Amino acid metabolism

Modules complete in this genome:
- Proline biosynthesis, glutamate => proline (M00015)
